Spermidine biosynthesis in Acetobacter pomorum

Class: Amine and polyamine biosynthesis. Proteins placed by automatic annotation (unreviewed entries).

Sub-pathway: spermidine from putrescine
Step 1 of 1: spermidine synthase (EC 2.5.1.16). Genes: speE (CSR02_02845, A0A2G4RF76)
  S-adenosyl 3-(methylsulfanyl)propylamine + putrescine = S-methyl-5'-thioadenosine + spermidine + H(+) [RHEA:12721]
